Organism: Leishmania tarentolae. Proteins placed by automatic annotation (unreviewed entries).

Sub-pathway: D-glyceraldehyde 3-phosphate and glycerone phosphate from D-glucose
Step 1 of 4: hexokinase (EC 2.7.1.1). Genes: LtaPh_2102600 (A0A640KLD7)
  a D-hexose + ATP = a D-hexose 6-phosphate + ADP + H(+) [RHEA:22740]
  D-fructose + ATP = D-fructose 6-phosphate + ADP + H(+) [RHEA:16125]
Step 2 of 4: glucose-6-phosphate isomerase (EC 5.3.1.9). Genes: pgi (LtaPh_1205500, A0A640KH14)
  alpha-D-glucose 6-phosphate = beta-D-fructose 6-phosphate [RHEA:11816]
Step 3 of 4: 6-phosphofructokinase (EC 2.7.1.11). Genes: pfk (LtaPh_2927100, A0A640KLF4)
  beta-D-fructose 6-phosphate + ATP = beta-D-fructose 1,6-bisphosphate + ADP + H(+) [RHEA:16109]
Step 4 of 4: fructose-bisphosphate aldolase (EC 4.1.2.13). Genes: LtaPh_3612400 (A0A640KU78)
  beta-D-fructose 1,6-bisphosphate = D-glyceraldehyde 3-phosphate + dihydroxyacetone phosphate [RHEA:14729]

Sub-pathway: D-glyceraldehyde 3-phosphate from glycerone phosphate
Step 1 of 1: triose-phosphate isomerase (EC 5.3.1.1). Genes: LtaPh_2409300 (A0A640KHA5)
  D-glyceraldehyde 3-phosphate = dihydroxyacetone phosphate [RHEA:18585]

Sub-pathway: pyruvate from D-glyceraldehyde 3-phosphate
Step 1 of 5: glyceraldehyde-3-phosphate dehydrogenase (phosphorylating) (EC 1.2.1.12); glyceraldehyde-3-phosphate dehydrogenase (NAD(P)(+)) (phosphorylating) (EC 1.2.1.59). Genes: GAPDH (Q3I5E7), LtaPh_3029681 (A0A640KTP3), LtaPh_3623900 (A0A640L0J7)
  D-glyceraldehyde 3-phosphate + phosphate + NAD(+) = (2R)-3-phospho-glyceroyl phosphate + NADH + H(+) [RHEA:10300]
Step 2 of 5: phosphoglycerate kinase (EC 2.7.2.3). Genes: LtaPh_2001121 (A0A640KFJ5), LtaPh_2001061 (A0A640KK63), LtaPh_3034200 (A0A640KNY3)
  (2R)-3-phosphoglycerate + ATP = (2R)-3-phospho-glyceroyl phosphate + ADP [RHEA:14801]
Step 5 of 5: pyruvate kinase (EC 2.7.1.40). Genes: LtaPh_3500951 (A0A640KRY0), LtaPh_3500400 (A0A640KYB7)
  pyruvate + ATP = phosphoenolpyruvate + ADP + H(+) [RHEA:18157]

Not placed at a step:
Other members. Genes: LtaPh_0603700 (A0A640K945), LtaPh_1412100 (A0A640KBT1), LtaPh_3668900 (A0A640KXA1)

Pathway: glycolysis (carbohydrate degradation) in Leishmania tarentolae.
